Pathway: Cationic antimicrobial peptide (CAMP) resistance - Shewanella sedimentimangrovi
KEGG pathway ssem01503
Organism: Shewanella sedimentimangrovi (Prokaryotes > Bacteria > other Gammaproteobacteria > Shewanella)
The steps and any description are KEGG's general ones. This genome's genes are matched to them by orthology.
Only part of this genome's gene assignments is listed here.
Class: Human Diseases > Drug resistance: antimicrobial

Cationic antimicrobial peptides (CAMPs) play an important role in host defense against microbial infection and are key components of the innate immune response. These are found among all classes of life ranging from prokaryotes to humans. In addition to the natural peptides, thousands of synthetic variants have been produced. CAMPs weaken the integrity of the bacterial inner and outer membranes and subsequently kill bacterial cells. On the other hand, bacteria have developed a number of mechanisms against CAMPs. These resistance mechanisms include decreased affinity to CAMPs by substitution of anionic cell surface constituents with cationic molecules; biosynthesis and crosslinking of cell envelope components; external trapping mechanisms that bind or neutralize the CAMPs by direct secretion of proteins, or the release of CAMPs binding molecules from the host cell surface; membrane efflux pumps; and production of peptidases.

## Interactions and regulation (reference wiring, genes placed by orthology)
C18G peptide activates JYB85_17280 [phoQ].
lpxA activates KDO2-lipid A.

## Genes
lpxA (JYB85_05660): UDP-N-acetylglucosamine acyltransferase [K00677; EC 2.3.1.129]
JYB85_17280: GHKL domain-containing protein [K07637; EC 2.7.13.3]
JYB85_17840: HAMP domain-containing protein [K07640; EC 2.7.13.3]
tolC (JYB85_15500): outer membrane protein [K12340]
JYB85_06600: ATP-binding cassette domain-containing protein [K19229]
JYB85_06595: ATP-binding cassette domain-containing protein [K19230]
